Translation factors in Thermanaerovibrio acidaminovorans DSM 6589

Genome GCF_000024905.1 (Synergistota); 13 of 21 orthologous groups present.

- SUI1, Translation initiation factor 1 (eIF-1/SUI1) (COG0023): TACI_RS00310 (WP_012868818.1, 126 aa)
- TufA, Translation elongation factor EF-Tu, a GTPase (COG0050): TACI_RS06115 (WP_012869930.1, 397 aa)
- Pth, Peptidyl-tRNA hydrolase (COG0193; EC 3.1.1.29): TACI_RS05535 (WP_012869820.1, 199 aa)
- PrfA, Protein chain release factor RF1 (COG0216): TACI_RS04150 (WP_012869569.1, 357 aa)
- Efp, Translation elongation factor P (EF-P)/translation initiation factor 5A (eIF-5A) (COG0231): TACI_RS05355 (WP_012869789.1, 190 aa)
- Tsf, Translation elongation factor EF-Ts (COG0264): TACI_RS03740 (WP_012869491.1, 197 aa)
- InfC, Translation initiation factor IF-3 (COG0290): TACI_RS03625 (WP_278007115.1, 218 aa)
- InfA, Translation initiation factor IF-1 (COG0361): TACI_RS05985 (WP_006583256.1, 72 aa)
- FusA, Translation elongation factor EF-G, a GTPase (COG0480): TACI_RS05750 (WP_012869860.1, 696 aa), TACI_RS06120 (WP_164925413.1, 687 aa)
- InfB, Translation initiation factor IF-2, a GTPase (COG0532): TACI_RS05105 (WP_278007105.1, 670 aa)
- PrfB, Protein chain release factor PrfB (COG1186): TACI_RS04110 (WP_012869561.1, 374 aa)
- eRF1, Peptide chain release factor 1 (eRF1) (COG1503): TACI_RS06300 (WP_012869966.1, 354 aa)
- SelB, Selenocysteine-specific translation elongation factor SelB (COG3276): TACI_RS03870 (WP_012869517.1, 629 aa)
Not found in this genome: SUI2 (COG1093), GCD2 (COG1184), GCD7 (COG1601), TIF6 (COG1976), EFB1 (COG2092), PrfC (COG4108), TEF1 (COG5256), GCD11 (COG5257)
